L-tryptophan biosynthesis in Edaphosphingomonas laterariae

Class: Amino-acid biosynthesis. Proteins placed by automatic annotation (unreviewed entries).

Sub-pathway: L-tryptophan from chorismate
Step 1 of 5: anthranilate synthase (EC 4.1.3.27). Genes: trpE (SAMN06295912_1038, A0A239CRW1)
  chorismate + L-glutamine = anthranilate + pyruvate + L-glutamate + H(+) [RHEA:21732]
Step 2 of 5: anthranilate phosphoribosyltransferase (EC 2.4.2.18). Genes: trpD (SAMN06295912_1035, A0A239CSA4)
  N-(5-phospho-beta-D-ribosyl)anthranilate + diphosphate = 5-phospho-alpha-D-ribose 1-diphosphate + anthranilate [RHEA:11768]
Step 3 of 5: phosphoribosylanthranilate isomerase (EC 5.3.1.24). Genes: trpF (SAMN06295912_101234, A0A239BK44)
  N-(5-phospho-beta-D-ribosyl)anthranilate = 1-(2-carboxyphenylamino)-1-deoxy-D-ribulose 5-phosphate [RHEA:21540]
Step 4 of 5: indole-3-glycerol-phosphate synthase (EC 4.1.1.48). Genes: trpC (SAMN06295912_1034, A0A239CS83)
  1-(2-carboxyphenylamino)-1-deoxy-D-ribulose 5-phosphate + H(+) = (1S,2R)-1-C-(indol-3-yl)glycerol 3-phosphate + CO2 + H2O [RHEA:23476]
Step 5 of 5: tryptophan synthase (EC 4.2.1.20). Genes: trpB (SAMN06295912_101235, A0A239BJI5), trpA (SAMN06295912_101236, A0A239BM11)
  (1S,2R)-1-C-(indol-3-yl)glycerol 3-phosphate + L-serine = D-glyceraldehyde 3-phosphate + L-tryptophan + H2O [RHEA:10532]
